A KEGG organism pathway
Organism: Bacillus amyloliquefaciens XH7 (Prokaryotes > Bacteria > Bacilli > Bacillus)
Genes are placed on KEGG's reference pathway by orthology. The organism may not use every step.

Genes:
- yorK (BAXH7_01363): putative ss-DNA-specific endonuclease [K07462; EC 3.1.-.-]
- BAXH7_02777: putative single-strand DNA-specific exonuclease [K07462; EC 3.1.-.-]
- ywpH (BAXH7_03766): putative single-strand DNA-binding protein [K03111]
- ssb (BAXH7_04221): single-strand DNA-binding protein (Helix-destabilizing protein) [K03111]
- recF (BAXH7_00004): recombination protein F [K03629]
- recO (BAXH7_02648): DNA repair protein [K03584]
- recR (BAXH7_00024): recombination protein R [K06187]
- recA (BAXH7_01768): multifunctional SOS repair factor [K03553]
- BAXH7_02925: DNA polymerase I [K02335; EC 2.7.7.7]
- ruvA (BAXH7_02791): holliday junction DNA helicase RuvA [K03550]
- ruvB (BAXH7_02790): holliday junction DNA helicase RuvB [K03551; EC 5.6.2.4]
- recG (BAXH7_01874): ATP-dependent DNA helicase RecG [K03655; EC 5.6.2.4]
- yrrC (BAXH7_02760): putative exonuclease with DNA/RNA helicase motif [K03581; EC 3.1.11.5]
- dnaE (BAXH7_02940): DNA polymerase III (alpha subunit) [K02337; EC 2.7.7.7]
- polC (BAXH7_01803): DNA polymerase III PolC [K03763; EC 2.7.7.7]
- dnaN (BAXH7_00002): DNA polymerase III subunit beta [K02338; EC 2.7.7.7]
- dnaX (BAXH7_00022): DNA polymerase III subunits gamma and tau [K02343; EC 2.7.7.7]
- holA (BAXH7_02677): DNA polymerase III subunit delta [K02340; EC 2.7.7.7]
- holB (BAXH7_00035): DNA polymerase III subunit delta' [K02341; EC 2.7.7.7]
- priA (BAXH7_01890): primosome assembly protein PriA [K04066; EC 5.6.2.4]

Name of this pathway: Homologous recombination - Bacillus amyloliquefaciens XH7
KEGG pathway bxh03440
Class: Genetic Information Processing > Replication and repair

Homologous recombination (HR) is essential for the accurate repair of DNA double-strand breaks (DSBs), potentially lethal lesions. HR takes place in the late S-G2 phase of the cell cycle and involves the generation of a single-stranded region of DNA, followed by strand invasion, formation of a Holliday junction, DNA synthesis using the intact strand as a template, branch migration and resolution. It is investigated that RecA/Rad51 family proteins play a central role. The breast cancer susceptibility protein Brca2 and the RecQ helicase BLM (Bloom syndrome mutated) are tumor suppressors that maintain genome integrity, at least in part, through HR.
